Organism: Daucus carota
Source: MapMan bin assignment (PLAZA 5.0)

Genes assigned to this bin (2):
- DCAR_007272
- DCAR_026756

MapMan bin: Phytohormone action > abscisic acid > perception and signalling > signal transducer (RHA2)
Identifier: 11.1.2.3
Parent bin: Phytohormone action > abscisic acid > perception and signalling
